MapMan bin: RNA biosynthesis > DNA-dependent RNA polymerase (Pol) complexes > Pol I catalytic components
Species: Elaeis guineensis
Database: MapMan bin assignment (PLAZA 5.0)
Identifier: 15.1.1
Parent bin: RNA biosynthesis > DNA-dependent RNA polymerase (Pol) complexes
Child terms with annotated genes: RNA biosynthesis > DNA-dependent RNA polymerase (Pol) complexes > Pol I catalytic components > subunit 1 (1)

RNA biosynthesis > DNA-dependent RNA polymerase (Pol) complexes > Pol I catalytic components > subunit 1 (1):
p5.00_sc00086_p0034
